DUMP biosynthesis in Microchloropsis gaditana

Class: Pyrimidine metabolism. Proteins placed by automatic annotation (unreviewed entries).

Sub-pathway: dUMP from dCTP (dUTP route)
Step 2 of 2: dUTP diphosphatase (EC 3.6.1.23). Genes: Naga_100350g4 (W7TKM8)
  dUTP + H2O = dUMP + diphosphate + H(+) [RHEA:10248]
